TGF-beta signaling pathway - Epinephelus lanceolatus (giant grouper)
KEGG pathway ely04350
Organism: Epinephelus lanceolatus (giant grouper) (Eukaryotes > Animals > Fishes > other Teleostei)
Derived from the reference map by orthology, which does not show that the pathway is active here.
Class: Environmental Information Processing > Signal transduction

The transforming growth factor-beta (TGF-beta) family members, which include TGF-betas, activins and bone morphogenetic proteins (BMPs), are structurally related secreted cytokines found in species ranging from worms and insects to mammals. A wide spectrum of cellular functions such as proliferation, apoptosis, differentiation and migration are regulated by TGF-beta family members. TGF-beta family member binds to the Type II receptor and recruits Type I, whereby Type II receptor phosphorylates and activates Type I. The Type I receptor, in turn, phosphorylates receptor-activated Smads ( R-Smads: Smad1, Smad2, Smad3, Smad5, and Smad8). Once phosphorylated, R-Smads associate with the co-mediator Smad, Smad4, and the heteromeric complex then translocates into the nucleus. In the nucleus, Smad complexes activate specific genes through cooperative interactions with other DNA-binding and coactivator (or co-repressor) proteins.

[Interactions and regulation (reference wiring, genes placed by orthology)]
  Key: -> activation, -| inhibition, => induced expression, =| repressed expression, --- binding, -+- dissociation, ..> indirect effect, -/- lost interaction, ... state change.
  bmp2b group (bmp2b, admp, bmp16, bmp4, bmp6, 117247730 [BMP2]) -> bmpr1bb group (bmpr1bb, bmpr1ba, acvr1l, 117248329 [BMPR1A], 117251361 [ACVR1])
  bmpr1bb group -> smad1/smad5/smad9 (phosphorylation)
  bmpr1bb group --- acvr2aa group (acvr2aa, 117249830 [BMPR2], 117251488 [BMPR2], 117250046 [ACVR2A]); the complex of hjv + neo1a
  inhbb/117250114 [INHBB]/117256529 [INHBB] -> bmpr1bb group
  the complex of smad10a/smad4a/117252732 [SMAD4] + smad1/smad5/smad9 => hamp group (hamp, 117266106 [HAMP], 117266107 [HAMP], 117266108 [HAMP], 117266296 [HAMP])
  the complex of Fe3+ + tfa -> tfr1b/tfr1a
  tfr1b/tfr1a -> tfr2
  tfr2 --- hjv
  Fe3+ --- tfa
  neo1a --- hjv
  rgma/rgmd/rgmb --- bmpr1bb group
  smad1/smad5/smad9 -> smad10a/smad4a/117252732 [SMAD4]
  grem1a group (grem1a, grem2a, grem1b, 117247860 [GREM]) -| admp group (bmp2b, admp, bmp16, bmp4, bmp5, bmp6, bmp7b, bmp8a, gdf5, gdf6b, gdf6a, amh, 117247730 [BMP2], 117257304 [BMP7])
  admp group -> 117249830 [BMPR2]/117251488 [BMPR2]
  nbl1 -| admp group
  chrd -| admp group
  bmp16 group (bmp2b, admp, bmp16, bmp4, 117247730 [BMP2]) -> bmpr1bb group
  nog1/nog2/nog3 -| admp group
  bambia -| bmpr1bb group
  the complex of smad10a/smad4a/117252732 [SMAD4] + smad1/smad5/smad9 => id1 group (id1, id2a, id3, id4, 117266738 [ID3])
  mapk3/mapk1 -| smad1/smad5/smad9; smad3b/smad3a/117252759 [SMAD2]
  smad3b/smad3a/117252759 [SMAD2] -> smad10a/smad4a/117252732 [SMAD4]
  thbs1b/thbs1a -| ltbp1
  ltbp1 -| tgfb1a group (tgfb1a, tgfb5, tgfb2, tgfb3, 117270870 [TGFB3])
  tgfb1a group -> tgfbr2l/tgfbr2a/117266445 [TGFBR2]
  tgfbr2l/tgfbr2a/117266445 [TGFBR2] -> rhoca group (rhoca, rhoab, rhoaa, 117257391 [RHOA], 117257918 [RHOA], 117258243 [RHOA]); ppp2r1bb group (ppp2r1bb, ppp2cab, 117252712 [PPP2C], 117260490 [PPP2C])
  ppp2r1bb group -> rps6kb1b/rps6kb1a/117255533 [RPS6KB] (dephosphorylation)
  rhoca group -> rock1
  dcn -| tgfb1a group
  tnfb/117263947 [TNF] -> smad6b/smad7/117252100 [SMAD6] (indirect effect)
  smad6b/smad7/117252100 [SMAD6] -| smad3b/smad3a/117252759 [SMAD2]; smad1/smad5/smad9
  smad6b/smad7/117252100 [SMAD6] --- smurf1/smurf2/117255527 [SMURF]
  smurf1/smurf2/117255527 [SMURF] -| the complex of tgfbr2l/tgfbr2a/117266445 [TGFBR2] + tgfbr1b
  bambia -| tgfbr1b
  tgfbr1b -> smad3b/smad3a/117252759 [SMAD2] (phosphorylation)
  zfyve16/zfyve9b/zfyve9a -+- smad3b/smad3a/117252759 [SMAD2]
  the complex of smad10a/smad4a/117252732 [SMAD4] + smad3b/smad3a/117252759 [SMAD2] -> the complex of tfdp1a + e2f4/e2f5/117251317 [E2F4_5] + rbl1/117251192 [RBL1]/117252439 [RBL1]
  the complex of tfdp1a + e2f4/e2f5/117251317 [E2F4_5] + rbl1/117251192 [RBL1]/117252439 [RBL1] =| mych/myca/117271564 [MYC]
  the complex of skp1 + 117264677 [CUL1] + rbx1 -| smad3b/smad3a/117252759 [SMAD2]
  skia/skib --- the complex of ncor1 + skila + 117262997 [HDAC1_2]/117270371 [HDAC1_2]/117267413 [HDAC1_2] + sin3aa/117253130 [SIN3A]
  the complex of skia/skib + ncor1 + skila + 117262997 [HDAC1_2]/117270371 [HDAC1_2]/117267413 [HDAC1_2] + sin3aa/117253130 [SIN3A] -| smad10a/smad4a/117252732 [SMAD4]
  fmoda/fmodb/zgc:113307 -| tgfb1a group
  emp3a/117258714 [EMP3] --- tgfbr2l/tgfbr2a/117266445 [TGFBR2]
  lrrc32/nrros/117260675 [LRRC32] -> tgfb1a group (binding/association)
  tgif1 -| smad3b/smad3a/117252759 [SMAD2]
  fsta -| inhbaa group (inhbaa, inhbab, inhbb, 117250114 [INHBB], 117256529 [INHBB])
  inhbaa group -> 117250046 [ACVR2A] group (acvr2aa, 117250046 [ACVR2A], 117264878 [ACVR2B], 117271968 [ACVR2B])
  inhbaa group -| tgfb1a group; spaw group (spaw, ndr1, ndr2, 117250581 [NODAL])
  spaw group -> 117250046 [ACVR2A] group
  lft1 -| tgfb1a group; spaw group
  bambia -| acvr1l group (acvr1l, acvr1ba, 117251361 [ACVR1], 117257141 [ACVR1B])
  acvr1l group -> smad3b/smad3a/117252759 [SMAD2] (phosphorylation)
  acvr1ba/acvr1c/117257141 [ACVR1B] -> smad3b/smad3a/117252759 [SMAD2] (phosphorylation)
  the complex of smad10a/smad4a/117252732 [SMAD4] + smad3b/smad3a/117252759 [SMAD2] => pitx2

[Genes]
  chrd (117259339): chordin [K04657]
  nog1 (117268823): noggin-like [K04658]
  nog2 (117246894): noggin-2 [K04658]
  nog3 (117247444): noggin-3 [K04658]
  nbl1 (117256612): neuroblastoma suppressor of tumorigenicity 1 [K19558]
  grem1a (117270343): gremlin-1a [K23318]
  117247860: gremlin-2-like [K23318]
  grem2a (117248236): gremlin-2-like [K23318]
  grem1b (117266902): gremlin-1 [K23318]
  thbs1b (117270742): thrombospondin-1 [K16857]
  thbs1a (117267199): thrombospondin-1-like [K16857]
  dcn (117249419): decorin [K04660]
  zgc:113307 (117256574): lumican isoform X1 [K08121]
  fmoda (117256486): fibromodulin a isoform X1 [K08121]
  fmodb (117258520): fibromodulin [K08121]
  lft1 (117271304): lefty1 [K04668]
  fsta (117253215): follistatin-A isoform X1 [K04661]
  bmp2b (117270466): bone morphogenetic protein 2b [K21283]
  admp (117271446): anti-dorsalizing morphogenic protein [K21283]
  117247730: bone morphogenetic protein 2-like [K21283]
  bmp16 (117260320): bone morphogenetic protein 16 [K21283]
  bmp4 (117266620): bone morphogenetic protein 4 [K04662]
  bmp6 (117264854): bone morphogenetic protein 6 [K16620]
  117250114: inhibin beta B chain-like [K22687]
  117256529: inhibin beta B chain [K22687]
  inhbb (117251812): inhibin beta B chain [K22687]
  tfa (117263649): transferrin-a [K14736]
  bmp5 (117247906): bone morphogenetic protein 5 [K04663]
  117257304: bone morphogenetic protein 7-like [K16621]
  bmp7b (117258068): bone morphogenetic protein 7-like [K16621]
  bmp8a (117263993): bone morphogenetic protein 8A [K16622]
  gdf5 (117256613): growth/differentiation factor 5 [K04664]
  gdf6b (117263281): growth/differentiation factor 6-B [K20012]
  gdf6a (117265455): growth/differentiation factor 6-A [K20012]
  amh (117254246): muellerian-inhibiting factor [K04665]
  tnfb (117265588): tumor necrosis factor b (TNF superfamily, member 2) [K03156]
  117263947: tumor necrosis factor superfamily, member 2 [K03156]
  thsd4 (117247288): thrombospondin type-1 domain-containing protein 4-like isoform X1 [K23377]
  adamtsl7 (117255137): thrombospondin type-1 domain-containing protein 4 [K23377]
  fbn1 (117264531): fibrillin-1 [K06825]
  ltbp1 (117248146): latent-transforming growth factor beta-binding protein 1 isoform X1 [K19559]
  tgfb1a (117259934): transforming growth factor, beta 1a [K13375]
  tgfb5 (117251444): transforming growth factor beta-2 proprotein [K13376]
  tgfb2 (117264719): transforming growth factor beta-2 proprotein [K13376]
  117270870: transforming growth factor beta-3 proprotein-like [K13377]
  tgfb3 (117267019): transforming growth factor beta-3 proprotein [K13377]
  inhbaa (117264506): inhibin subunit beta Aa [K04667]
  inhbab (117272343): inhibin subunit beta Ab [K04667]
  117250581: nodal homolog [K04666]
  spaw (117252026): LOW QUALITY PROTEIN: southpaw [K04666]
  ndr1 (117270229): nodal-related 1 [K04666]
  ndr2 (117247641): nodal-related 2 [K04666]
  117248329: bone morphogenetic protein receptor type-1A-like isoform X1 [K04673; EC 2.7.11.30]
  bmpr1bb (117269956): bone morphogenetic protein receptor, type IBb isoform X1 [K13578; EC 2.7.11.30]
  bmpr1ba (117253034): bone morphogenetic protein receptor type-1B [K13578; EC 2.7.11.30]
  117251361: activin receptor type-1-like [K04675; EC 2.7.11.30]
  acvr1l (117266999): activin receptor type-1 [K04675; EC 2.7.11.30]
  117249830: bone morphogenetic protein receptor type-2-like [K04671; EC 2.7.11.30]
  117251488: bone morphogenetic protein receptor type-2-like [K04671; EC 2.7.11.30]
  117250046: activin receptor type-2A isoform X1 [K04670; EC 2.7.11.30]
  acvr2aa (117251307): activin receptor type-2A isoform X1 [K04670; EC 2.7.11.30]
  hjv (117266134): hemojuvelin [K23100]
  neo1a (117253814): neogenin 1a isoform X1 [K06766]
  tfr2 (117272727): transferrin receptor protein 2 isoform X1 [K23910]
  tfr1b (117264423): transferrin receptor 1b [K06503]
  tfr1a (117271418): transferrin receptor 1a [K06503]
  rgma (117262669): repulsive guidance molecule A [K23096]
  rgmd (117254456): RGM domain family, member D [K23096]
  rgmb (117253050): RGM domain family member B [K06847]
  tgfbr1b (117264981): TGF-beta receptor type-1b [K04674; EC 2.7.11.30]
  tgfbr2l (117251018): TGF-beta receptor type-2 [K04388; EC 2.7.11.30]
  tgfbr2a (117264185): TGF-beta receptor type-2-like isoform X1 [K04388; EC 2.7.11.30]
  117266445: TGF-beta receptor type-2-like [K04388; EC 2.7.11.30]
  emp3a (117257107): epithelial membrane protein 3-like [K26257]
  117258714: epithelial membrane protein 3-like [K26257]
  lrrc32 (117270861): transforming growth factor beta activator LRRC32 isoform X1 [K26316]
  117260675: transforming growth factor beta activator LRRC32-like isoform X1 [K26316]
  nrros (117264458): transforming growth factor beta activator LRRC33 [K26317]
  117257141: activin receptor type-1B-like [K13567; EC 2.7.11.30]
  acvr1ba (117258425): activin A receptor type 1Ba [K13567; EC 2.7.11.30]
  117264878: activin receptor type-2B-like [K13596; EC 2.7.11.30]
  117271968: activin receptor type-2B-like [K13596; EC 2.7.11.30]
  acvr1c (117249679): activin receptor type-1C [K13568; EC 2.7.11.30]
  bambia (117264384): BMP and activin membrane-bound inhibitor (Xenopus laevis) homolog a [K10162]
  smad1 (117256027): mothers against decapentaplegic homolog 1 [K04676]
  smad5 (117261251): mothers against decapentaplegic homolog 5 [K16790]
  smad9 (117271266): mothers against decapentaplegic homolog 9 [K16791]
  117252759: mothers against decapentaplegic homolog 2 isoform X1 [K04500]
  smad3b (117262313): mothers against decapentaplegic homolog 3b [K23605]
  smad3a (117258017): mothers against decapentaplegic homolog 3 [K23605]
  smad10a (117263121): mothers against decapentaplegic homolog 4 isoform X1 [K04501]
  smad4a (117270121): mothers against decapentaplegic homolog 4a [K04501]
  117252732: mothers against decapentaplegic homolog 4-like [K04501]
  smad6b (117262251): mothers against decapentaplegic homolog 6b [K04677]
  117252100: mothers against decapentaplegic homolog 6-like [K04677]
  smad7 (117269656): mothers against decapentaplegic homolog 7 [K19631]
  117255527: E3 ubiquitin-protein ligase SMURF2-like [K04678; EC 2.3.2.26]
  smurf1 (117268066): E3 ubiquitin-protein ligase SMURF1 isoform X1 [K04678; EC 2.3.2.26]
  smurf2 (117268230): E3 ubiquitin-protein ligase SMURF2 isoform X1 [K04678; EC 2.3.2.26]
  zfyve16 (117269529): zinc finger FYVE domain-containing protein 16 [K04679]
  zfyve9b (117253402): zinc finger FYVE domain-containing protein 9 [K04679]
  zfyve9a (117272436): zinc finger FYVE domain-containing protein 9 isoform X1 [K04679]
  rbx1 (117268068): E3 ubiquitin-protein ligase RBX1 [K03868; EC 2.3.2.32]
  117264677: cullin-1 [K03347]
  skp1 (117262658): S-phase kinase-associated protein 1 [K03094]
  mapk3 (117268290): mitogen-activated protein kinase 3 [K04371; EC 2.7.11.24]
  mapk1 (117253153): mitogen-activated protein kinase 1 [K04371; EC 2.7.11.24]
  rhoca (117256806): ras homolog family member Ca [K04513]
  117257391: transforming protein RhoA [K04513]
  117257918: rho-related GTP-binding protein RhoA-D [K04513]
  117258243: rho-related GTP-binding protein RhoA-C-like [K04513]
  rhoab (117258264): rho-related GTP-binding protein RhoA-B [K04513]
  rhoaa (117258873): rho-related GTP-binding protein RhoA-A [K04513]
  rock1 (117272237): rho-associated protein kinase 1 isoform X1 [K04514; EC 2.7.11.39]
  ppp2r1bb (117259927): serine/threonine-protein phosphatase 2A 65 kDa regulatory subunit A beta isoform [K03456]
  117252712: serine/threonine-protein phosphatase 2A catalytic subunit beta isoform [K04382; EC 3.1.3.16]
  ppp2cab (117271769): serine/threonine-protein phosphatase 2A catalytic subunit alpha isoform [K04382; EC 3.1.3.16]
  117260490: serine/threonine-protein phosphatase 2A catalytic subunit alpha isoform-like [K04382; EC 3.1.3.16]
  rps6kb1b (117259591): ribosomal protein S6 kinase beta-1-like [K04688; EC 2.7.11.1]
  117255533: ribosomal protein S6 kinase beta-2-like [K04688; EC 2.7.11.1]
  rps6kb1a (117268077): ribosomal protein S6 kinase beta-1 isoform X1 [K04688; EC 2.7.11.1]
  hamp (117265527): hepcidin-1 [K23106]
  117266106: hepcidin-like [K23106]
  117266107: hepcidin-like isoform X1 [K23106]
  117266108: hepcidin-like [K23106]
  117266296: hepcidin-like [K23106]
  id1 (117256532): DNA-binding protein inhibitor ID-1 [K04680]
  id2a (117267501): DNA-binding protein inhibitor ID-2a [K17693]
  117266738: DNA-binding protein inhibitor ID-3-A-like [K17694]
  id3 (117266743): DNA-binding protein inhibitor ID-3-A-like [K17694]
  id4 (117266503): DNA-binding protein inhibitor ID-4 [K17695]
  117251192: retinoblastoma-like protein 2 [K04681]
  rbl1 (117257401): retinoblastoma-like protein 1 [K04681]
  117252439: retinoblastoma-like protein 2 isoform X1 [K04681]
  e2f4 (117262698): transcription factor E2F4 [K04682]
  117251317: transcription factor E2F4-like [K04682]
  e2f5 (117271737): transcription factor E2F5-like isoform X1 [K04682]
  tfdp1a (117248446): transcription factor Dp-1-like [K04683]
  ep300b (117268829): histone acetyltransferase p300 isoform X1 [K04498; EC 2.3.1.48]
  ep300a (117246714): histone acetyltransferase p300 isoform X1 [K04498; EC 2.3.1.48]
  crebbpa (117255129): CREB-binding protein isoform X1 [K04498; EC 2.3.1.48]
  crebbpb (117267836): CREB binding protein b isoform X1 [K04498; EC 2.3.1.48]
  sp1 (117256362): transcription factor Sp1 isoform X1 [K04684]
  skila (117271879): ski-like protein isoform X1 [K18499]
  skia (117258172): v-ski avian sarcoma viral oncogene homolog a [K26503]
  skib (117256752): v-ski avian sarcoma viral oncogene homolog b [K26503]
  sin3aa (117262160): SIN3 transcription regulator family member Aa isoform X1 [K11644]
  117253130: paired amphipathic helix protein Sin3a-like [K11644]
  117262997: probable histone deacetylase 1-B isoform X1 [K06067; EC 3.5.1.98]
  117270371: histone deacetylase 2 [K06067; EC 3.5.1.98]
  117267413: histone deacetylase 1-like isoform X1 [K06067; EC 3.5.1.98]
  ncor1 (117264003): nuclear receptor corepressor 1 isoform X1 [K04650]
  tgif1 (117264760): homeobox protein TGIF1 [K19383]
  mych (117257284): myelocytomatosis oncogene homolog [K04377]
  myca (117264404): transcriptional regulator Myc-A [K04377]
  117271564: transcriptional regulator Myc-B-like [K04377]
  pitx2 (117260522): pituitary homeobox 2 isoform X1 [K04686]

[Compounds on the reference map, across all species]
Fe3+

[Related pathways]
  MAPK signaling pathway; Cell cycle; Ubiquitin mediated proteolysis; Apoptosis
